Pathway: Pentose and glucuronate interconversions - Marinagarivorans cellulosilyticus
KEGG pathway marq00040
Organism: Marinagarivorans cellulosilyticus (Prokaryotes > Bacteria > other Gammaproteobacteria > Marinagarivorans)
Derived from the reference map by orthology, which does not show that the pathway is active here.
Only part of this genome's gene assignments is listed here.
Class: Metabolism > Carbohydrate metabolism

## Glucuronate degradation, glucuronate => pyruvate + glyceraldehyde-3P (module M00061, complete in this genome)
Step 1: D-Glucuronate <=> D-Fructuronate (R01482, EC 5.3.1.12). Catalysed by glucuronate isomerase: MARGE09_P1774, MARGE09_P2956.
Step 2: D-Fructuronate <=> D-Mannonate. D-Mannonate + NAD+ <=> D-Fructuronate + NADH + H+ (R02454, EC 1.1.1.57). Catalysed by fructuronate reductase: MARGE09_P2957.
Step 3: D-Mannonate <=> 2-Dehydro-3-deoxy-D-gluconate. D-Mannonate <=> 2-Dehydro-3-deoxy-D-gluconate + H2O (R05606, EC 4.2.1.8). Catalysed by mannonate dehydratase: MARGE09_P0403; mannonate dehydratase: MARGE09_P1772.
Step 4: 2-Dehydro-3-deoxy-D-gluconate <=> 2-Dehydro-3-deoxy-6-phospho-D-gluconate. ATP + 2-Dehydro-3-deoxy-D-gluconate <=> ADP + 2-Dehydro-3-deoxy-6-phospho-D-gluconate (R01541, EC 2.7.1.45). Catalysed by 2-dehydro-3-deoxygluconokinase: MARGE09_P1771, MARGE09_P2955.
Step 5: 2-Dehydro-3-deoxy-6-phospho-D-gluconate <=> Pyruvate + D-Glyceraldehyde 3-phosphate. 2-Dehydro-3-deoxy-6-phospho-D-gluconate <=> D-Glyceraldehyde 3-phosphate + Pyruvate (R05605, EC 4.1.2.14). Catalysed by 2-dehydro-3-deoxyphosphogluconate aldolase / (4S)-4-hydroxy-2-oxoglutarate aldolase: MARGE09_P1376.

## Further reactions
- UDP-glucose <=> UDP-glucuronate. UDP-glucose + H2O + 2 NAD+ <=> UDP-glucuronate + 2 NADH + 2 H+ (R00286, EC 1.1.1.22). Catalysed by UDPglucose 6-dehydrogenase: MARGE09_P2548.
- D-Xylulose <=> D-Xylulose 5-phosphate. ATP + D-Xylulose <=> ADP + D-Xylulose 5-phosphate (R01639, EC 2.7.1.17). Catalysed by xylulokinase: MARGE09_P2223.
- D-Glucose 1-phosphate => UDP-glucose. UTP + D-Glucose 1-phosphate <=> Diphosphate + UDP-glucose (R00289, EC 2.7.7.9). Catalysed by UTP--glucose-1-phosphate uridylyltransferase: MARGE09_P0944.
- D-Galacturonate <=> D-Tagaturonate (R01983, EC 5.3.1.12). Catalysed by glucuronate isomerase: MARGE09_P1774, MARGE09_P2956.
- D-Xylose => D-Xylonolactone. D-Xylose + NAD+ <=> D-Xylonolactone + NADH + H+ (R01429, EC 1.1.1.175). Catalysed by D-xylose 1-dehydrogenase: MARGE09_P0406.
- D-Xylose <=> D-Xylulose (R01432, EC 5.3.1.5). Catalysed by xylose isomerase: MARGE09_P2222.
- Pectate => 4-(4-Deoxy-alpha-D-gluc-4-enuronosyl)-D-galacturonate. Pectate <=> 4-(4-Deoxy-alpha-D-gluc-4-enuronosyl)-D-galacturonate + Pectate (R02361, EC 4.2.2.2). Catalysed by pectate lyase: MARGE09_P0144, MARGE09_P2068, MARGE09_P3984.
- 5-Dehydro-4-deoxy-D-glucuronate <=> (4S)-4,6-Dihydroxy-2,5-dioxohexanoate (R04383, EC 5.3.1.17). Catalysed by 4-deoxy-L-threo-5-hexosulose-uronate ketol-isomerase: MARGE09_P2825.
- D-Ribulose 5-phosphate <=> D-Xylulose 5-phosphate (R01529, EC 5.1.3.1). Catalysed by ribulose-phosphate 3-epimerase: MARGE09_P2251.

## Modules complete in this genome
- Glucuronate degradation, glucuronate => pyruvate + glyceraldehyde-3P (M00061)
